Menaquinone biosynthesis in Candidatus Riesia pediculischaeffi

Class: Quinol/quinone metabolism. Proteins placed by automatic annotation (unreviewed entries).

Sub-pathway: menaquinol from 1,4-dihydroxy-2-naphthoate
Step 2 of 2: demethylmenaquinone methyltransferase (EC 2.1.1.163); 2-methoxy-6-polyprenyl-1,4-benzoquinol methylase (EC 2.1.1.201). Genes: ubiE (AOQ87_00255, A0A1V0HJY7)
  a 2-demethylmenaquinol + S-adenosyl-L-methionine = a menaquinol + S-adenosyl-L-homocysteine + H(+) [RHEA:42640]
  a 2-methoxy-6-(all-trans-polyprenyl)benzene-1,4-diol + S-adenosyl-L-methionine = a 5-methoxy-2-methyl-3-(all-trans-polyprenyl)benzene-1,4-diol + S-adenosyl-L-homocysteine + H(+) [RHEA:28286]
